Lysine degradation - Stutzerimonas stutzeri CCUG 29243
KEGG pathway psc00310
Organism: Stutzerimonas stutzeri CCUG 29243 (Prokaryotes > Bacteria > other Gammaproteobacteria > Stutzerimonas)
Projected from a reference pathway through KEGG orthologs, so not all of it need apply to this organism.
Class: Metabolism > Amino acid metabolism

## Lysine degradation, bacteria, L-lysine => glutarate => succinate/acetyl-CoA (module M00957, partly present)
1. L-Lysine => 5-Aminopentanamide. Reaction R00449. No gene is listed for this step.
2. 5-Aminopentanamide => 5-Aminopentanoate. Reaction R02273. No gene is listed for this step.
3. 5-Aminopentanoate <=> 5-Oxopentanoate. 5-Aminopentanoate + 2-Oxoglutarate <=> 5-Oxopentanoate + L-Glutamate (R02274, EC 2.6.1.48). Catalysed by 5-aminovalerate/4-aminobutyrate aminotransferase: A458_18305.
4. 5-Oxopentanoate <=> Glutarate. 5-Oxopentanoate + NAD+ + H2O <=> Glutarate + NADH + H+ (R02401, EC 1.2.1.20). Catalysed by succinate-semialdehyde dehydrogenase / glutarate-semialdehyde dehydrogenase: A458_18285, A458_20865.
5. Glutarate + 2-Oxoglutarate => (S)-2-Hydroxyglutarate + Succinate. Reaction R12216. No gene is listed for this step.
6. (S)-2-Hydroxyglutarate => 2-Oxoglutarate. Reaction R12217. No gene is listed for this step.
7. From the product of step 4: Glutarate => Glutaryl-CoA. Glutarate + Succinyl-CoA <=> Glutaryl-CoA + Succinate (R13035, EC 2.8.3.-). Catalysed by glutaryl-CoA transferase: A458_19165.
8. Glutaryl-CoA => Crotonoyl-CoA. Glutaryl-CoA + Electron-transferring flavoprotein <=> Crotonoyl-CoA + Reduced electron-transferring flavoprotein + CO2 (R02488, EC 1.3.8.6). Catalysed by glutaryl-CoA dehydrogenase: A458_19170.
9. Crotonoyl-CoA => (S)-3-Hydroxybutanoyl-CoA. (S)-3-Hydroxybutanoyl-CoA <=> Crotonoyl-CoA + H2O (R03026, EC 4.2.1.17). Catalysed by enoyl-CoA hydratase: A458_11210; 3-hydroxyacyl-CoA dehydrogenase / enoyl-CoA hydratase / 3-hydroxybutyryl-CoA epimerase / enoyl-CoA isomerase: fadB (A458_12155).
10. (S)-3-Hydroxybutanoyl-CoA <=> Acetoacetyl-CoA. (S)-3-Hydroxybutanoyl-CoA + NAD+ <=> Acetoacetyl-CoA + NADH + H+ (R01975, EC 1.1.1.35). Catalysed by 3-hydroxyacyl-CoA dehydrogenase / enoyl-CoA hydratase / 3-hydroxybutyryl-CoA epimerase / enoyl-CoA isomerase: fadB.
11. Acetoacetyl-CoA => Acetyl-CoA. 2 Acetyl-CoA <=> CoA + Acetoacetyl-CoA (R00238, EC 2.3.1.9). Catalysed by acetyl-CoA C-acetyltransferase: A458_04575, A458_11250.

## Further reactions
- [Dihydrolipoyllysine-residue succinyltransferase] S-glutaryldihydrolipoyllysine => Glutaryl-CoA. Glutaryl-CoA + Enzyme N6-(dihydrolipoyl)lysine <=> CoA + [Dihydrolipoyllysine-residue succinyltransferase] S-glutaryldihydrolipoyllysine (R02571, EC 2.3.1.61). Catalysed by 2-oxoglutarate dehydrogenase E2 component (dihydrolipoamide succinyltransferase): A458_11465.
- Enzyme N6-(dihydrolipoyl)lysine => Enzyme N6-(lipoyl)lysine. Enzyme N6-(dihydrolipoyl)lysine + NAD+ <=> Enzyme N6-(lipoyl)lysine + NADH + H+ (R07618, EC 1.8.1.4). Catalysed by dihydrolipoyl dehydrogenase: A458_11460.
